Glycosylphosphatidylinositol-anchor biosynthesis in Semnornis frantzii

Class: Glycolipid biosynthesis. Proteins placed by automatic annotation (unreviewed entries).

Member: phosphatidylinositol N-acetylglucosaminyltransferase (EC 2.4.1.198). Genes: Piga (SEMFRA_R00893, A0A7L2INM6)
  a 1,2-diacyl-sn-glycero-3-phospho-(1D-myo-inositol) + UDP-N-acetyl-alpha-D-glucosamine = a 6-(N-acetyl-alpha-D-glucosaminyl)-1-(1,2-diacyl-sn-glycero-3-phospho)-1D-myo-inositol + UDP + H(+) [RHEA:14789]
Other members. Genes: Pigs (SEMFRA_R04454, A0A7L2I700), Pigl (SEMFRA_R06849, A0A7L2ICP9), Pigv (SEMFRA_R07356, A0A7L2IEP7), Pigf (SEMFRA_R05158, A0A7L2IFM6), Pigu (SEMFRA_R00904, A0A7L2IIZ2), Pigx (SEMFRA_R03006, A0A7L2IKG4), Pigm (SEMFRA_R09813, A0A7L2IM41), Pigp (SEMFRA_R08423, A0A7L2IS43), Pigw (SEMFRA_R02532, A0A7L2ISC4), Pigo (SEMFRA_R10538, A0A7L2IT74), Pigc (SEMFRA_R09468, A0A7L2IWK6)
